Clusters of the STRING functional association network
Organism: Paenibacillus lautus
Each line gives the genes, then the name.

OME89654.1, OME89655.1, OME89656.1, OME89835.1, OME86491.1 -> Mixed, incl. Tellurite resistance protein TehB, and MFS/sugar transport protein
OME88490.1, OME88491.1, OME88492.1, OME88493.1, OME88494.1, OME88547.1 -> Mixed, incl. Protein of unknown function DUF2642, and Tellurite resistance methyltransferase TehB-like domain
OME94645.1, BK123_05805, OME83212.1, OME83206.1, OME83207.1, OME83208.1, OME83209.1 -> Mixed, incl. Negative regulation of sporulation, and Methyltransferase domain
panD-2, OME88974.1, OME88975.1, OME88976.1, OME88978.1, OME88979.1, OME89041.1 -> Mixed, incl. Aspartate decarboxylase, and Acetyltransferase (GNAT) domain
OME96762.1, OME94961.1, OME95367.1, OME95015.1, OME95016.1, OME95017.1, OME95018.1, OME95019.1, OME95020.1, OME95021.1, OME95022.1, OME95023.1, OME95024.1, OME95025.1, BK123_09915, OME93571.1, OME94003.1, OME93572.1, OME92167.1, OME92168.1, OME92246.1, OME92247.1, OME92248.1, BK123_17265, OME91558.1, OME91559.1, OME91641.1, OME90060.1, OME90086.1, OME89803.1, OME89022.1, OME88701.1, BK123_33610, OME84940.1 -> Mixed, incl. Protein acylation, and MarR family
OME96762.1, OME94961.1, OME95367.1, OME95022.1, BK123_09915, OME93571.1, OME94003.1, OME93572.1, OME92167.1, OME92168.1, BK123_17265, OME91558.1, OME91559.1, OME91641.1, OME90060.1, OME90086.1, OME89803.1, OME89022.1, OME88701.1, BK123_33610, OME84940.1 -> Peptidyl-serine acetylation, and MarR family
OME96762.1, OME94961.1, OME95367.1, OME95022.1, BK123_17265, OME91641.1, OME90060.1, OME90086.1, OME89803.1, OME89022.1, OME88701.1, BK123_33610, OME84940.1 -> Peptidyl-serine acetylation
OME94961.1, OME95022.1, BK123_17265, OME90086.1, OME89803.1, OME88701.1, BK123_33610, OME84940.1 -> Peptidyl-serine acetylation
OME95015.1, OME95016.1, OME95017.1, OME95018.1, OME95019.1, OME95020.1, OME95021.1 -> Mixed, incl. Peptidyl-alanine modification, and Response to nitrosative stress
OME96034.1, ruvC, ruvA, ruvB, OME96038.1, queA, tgt, OME96041.1, HolA, dnaG, ung, OME96300.1, nth, mutS, mutL, lexA, OME96813.1, OME93543.1, OME93617.1, OME93645.1, OME93738.1, OME93862.1, uvrB, uvrA, OME90616.1, polA, OME90848.1, OME90918.1, OME89969.1, OME90370.1, RecQ, nfo, uvrC, recX, recA, polC, topA, OME89204.1, dinB, OME88948.1, DnaB, Ssb, dnaA, DnaN, YaaA, recF, OME87665.1, gyrB, gyrA, dnaX, pcrB, PcrA, ligA, HolB -> Mixed, incl. DNA repair, and DNA replication
OME96034.1, ruvC, ruvA, ruvB, OME96038.1, queA, tgt, OME96041.1, HolA, dnaG, mutS, mutL, lexA, OME93543.1, OME93617.1, OME93645.1, OME93738.1, uvrB, uvrA, OME90616.1, polA, OME90848.1, OME89969.1, OME90370.1, RecQ, uvrC, recX, recA, polC, topA, OME89204.1, dinB, OME88948.1, DnaB, Ssb, dnaA, DnaN, YaaA, recF, OME87665.1, gyrB, gyrA, dnaX, pcrB, PcrA, ligA, HolB -> Mixed, incl. DNA repair, and DNA replication
OME96932.1, OME95207.1, OME92842.1, OME93142.1, OME90812.1, OME90813.1, OME90814.1, OME89651.1, OME89652.1, BK123_34125, OME83193.1, OME83194.1, OME83195.1 -> Mostly uncharacterized, incl. Protein-L-isoaspartate(D-aspartate) O-methyltransferase (PCMT), and ubiE/COQ5 methyltransferase family
OME96932.1, OME95207.1, OME90812.1, OME90813.1, OME90814.1, OME89651.1, OME89652.1 -> Mixed, incl. Protein-L-isoaspartate(D-aspartate) O-methyltransferase (PCMT), and Nucleotidyltransferase domain
HolA, dnaG, mutS, mutL, lexA, OME93543.1, OME93617.1, OME93645.1, OME93738.1, uvrB, uvrA, OME90616.1, polA, OME90848.1, OME89969.1, OME90370.1, RecQ, uvrC, recX, recA, polC, topA, OME89204.1, dinB, OME88948.1, DnaB, Ssb, dnaA, DnaN, YaaA, recF, OME87665.1, gyrB, gyrA, dnaX, pcrB, PcrA, ligA, HolB -> Mixed, incl. DNA replication, and DNA repair complex
OME92842.1, OME93142.1, BK123_34125, OME83193.1, OME83194.1, OME83195.1 -> Mixed, incl. ubiE/COQ5 methyltransferase family, and Helix-turn-helix XRE-family like proteins
HolA, dnaG, mutS, mutL, lexA, OME93543.1, OME93617.1, OME93645.1, OME93738.1, uvrB, uvrA, OME90616.1, polA, OME90848.1, OME89969.1, OME90370.1, RecQ, uvrC, recX, recA, polC, topA, OME89204.1, dinB, OME88948.1, DnaB, Ssb, DnaN, dnaX, pcrB, PcrA, ligA, HolB -> Mixed, incl. DNA replication, and DNA repair complex
HolA, dnaG, mutS, mutL, lexA, OME93645.1, polA, OME90848.1, OME89969.1, OME90370.1, RecQ, recX, recA, polC, topA, OME89204.1, dinB, OME88948.1, DnaB, Ssb, DnaN, dnaX, HolB -> Mixed, incl. DNA replication, and Damaged DNA binding
OME96116.1, OME96117.1, OME96118.1, OME96119.1, OME96297.1, OME96298.1, OME96382.1, OME94536.1, OME94537.1, OME94593.1, OME95027.1, OME95380.1, OME95126.1, OME92803.1, OME92804.1, OME92805.1, OME92806.1, OME92807.1, OME92859.1, OME92860.1, OME91965.1, OME92351.1, BK123_16210, OME92369.1, OME92162.1, OME92270.1, OME92271.1, OME91496.1, OME91497.1, OME91498.1, OME91499.1, OME91564.1, OME91565.1, OME91566.1, OME91567.1, OME91568.1, OME91650.1, OME90626.1, OME90627.1, OME90210.1, OME90211.1, OME90262.1, OME90263.1, OME89719.1, OME89720.1, OME89721.1, OME89113.1, OME88737.1, OME88738.1, OME88740.1, OME88741.1, OME88628.1, OME83847.1 -> Mixed, incl. DNA-binding HTH domain, TetR-type, conserved site, and Small multidrug resistance protein
OME96116.1, OME96117.1, OME96118.1, OME96119.1, OME96382.1, OME94536.1, OME94537.1, OME94593.1, OME95380.1, OME95126.1, OME92803.1, OME92804.1, OME92805.1, OME92806.1, OME92807.1, OME92859.1, OME92860.1, OME91965.1, OME92351.1, BK123_16210, OME92369.1, OME92162.1, OME91650.1, OME90626.1, OME90627.1, OME90210.1, OME90211.1, OME88737.1, OME88738.1, OME83847.1 -> Mixed, incl. DNA-binding HTH domain, TetR-type, conserved site, and Potassium/proton antiporter subunit KhtT
OME96116.1, OME96117.1, OME96118.1, OME96119.1, OME96382.1, OME94536.1, OME94537.1, OME94593.1, OME95380.1, OME95126.1, OME92803.1, OME92804.1, OME92805.1, OME92806.1, OME92807.1, OME92859.1, OME92860.1, OME91965.1, OME92351.1, OME90626.1, OME90627.1, OME88737.1, OME88738.1, OME83847.1 -> Mixed, incl. DNA-binding HTH domain, TetR-type, conserved site, and Potassium/proton antiporter subunit KhtT
OME96116.1, OME96117.1, OME96118.1, OME96119.1, OME94536.1, OME94537.1, OME95380.1, OME92859.1, OME92860.1, OME90626.1, OME90627.1, OME83847.1 -> Mixed, incl. Potassium/proton antiporter subunit KhtT, and BetI-type transcriptional repressor, C-terminal
OME96116.1, OME96117.1, OME95380.1, OME92859.1, OME92860.1, OME83847.1 -> Potassium/proton antiporter subunit KhtT, and Cation/H+ exchanger
mutS, mutL, lexA, OME93645.1, polA, OME89969.1, OME90370.1, RecQ, recX, recA, OME89204.1, dinB, OME88948.1 -> Mixed, incl. Damaged DNA binding, and HRDC domain
OME96382.1, OME94593.1, OME95126.1, OME92803.1, OME92804.1, OME92805.1, OME92806.1, OME92807.1, OME91965.1, OME92351.1, OME88737.1, OME88738.1 -> Mixed, incl. Alpha/beta hydrolase fold-1, and RNA polymerase sigma factor 70, ECF, conserved site
OME96382.1, OME94593.1, OME95126.1, OME91965.1, OME92351.1 -> Mixed, incl. CAAX-box protein processing, and Pyridine nucleotide-disulphide oxidoreductase
mutS, mutL, polA, OME89969.1, OME90370.1, RecQ, OME89204.1, OME88948.1 -> Mixed, incl. HRDC domain, and 5-3 exonuclease
OME92803.1, OME92804.1, OME92805.1, OME92806.1, OME92807.1 -> Mixed, incl. RNA polymerase sigma factor 70, ECF, conserved site, and DNA-binding HTH domain, TetR-type, conserved site
BK123_16210, OME92369.1, OME92162.1, OME91650.1, OME90210.1, OME90211.1 -> Mixed, incl. xxxLxxG heptad repeat, and AAA domain
OME96297.1, OME96298.1, OME95027.1, OME92270.1, OME92271.1, OME91496.1, OME91497.1, OME91498.1, OME91499.1, OME91564.1, OME91565.1, OME91566.1, OME91567.1, OME91568.1, OME90262.1, OME90263.1, OME89719.1, OME89720.1, OME89721.1, OME89113.1, OME88740.1, OME88741.1, OME88628.1 -> Mixed, incl. Small multidrug resistance protein, and CNNM, transmembrane domain
OME96297.1, OME96298.1, OME95027.1, OME91564.1, OME91565.1, OME91566.1, OME91567.1, OME91568.1, OME90262.1, OME90263.1, OME89719.1, OME89720.1, OME89721.1, OME89113.1, OME88740.1, OME88741.1, OME88628.1 -> Mixed, incl. Small multidrug resistance protein, and Tetracycline resistance protein TetA/multidrug resistance protein MdtG
OME91564.1, OME91565.1, OME91566.1, OME91567.1, OME91568.1, OME90262.1, OME90263.1, OME89719.1, OME89720.1, OME89721.1 -> Small multidrug resistance protein, and MMPL family
OME91564.1, OME91565.1, OME91566.1, OME91567.1, OME91568.1 -> Small multidrug resistance protein, and MMPL family
OME90262.1, OME90263.1, OME89719.1, OME89720.1, OME89721.1 -> Small multidrug resistance protein, and Peptidase M3A/M3B
OME95027.1, OME89113.1, OME88740.1, OME88741.1, OME88628.1 -> CNNM, transmembrane domain, and Tetracycline resistance protein TetA/multidrug resistance protein MdtG
OME92270.1, OME92271.1, OME91496.1, OME91497.1, OME91498.1, OME91499.1 -> Mixed, incl. Probable chaperone CsaA, and Transporter-associated domain
OME96894.1, OME96895.1, OME95136.1, OME95137.1, OME95138.1, OME90956.1, OME90173.1, OME90174.1, OME89142.1, corA-2, OME89144.1, OME89145.1, OME89146.1, OME88713.1 -> Mixed, incl. SNARE associated Golgi protein, and PhoU-like domain superfamily
OME95136.1, OME95137.1, OME95138.1, OME90956.1, OME90173.1, OME90174.1, OME88713.1 -> Mixed, incl. SNARE associated Golgi protein, and WD40-like Beta Propeller Repeat
OME89142.1, corA-2, OME89144.1, OME89145.1, OME89146.1 -> Mixed, incl. PhoU-like domain superfamily, and Magnesium/cobalt transport protein CorA
OME96687.1, OME96688.1, OME96689.1, OME96690.1, OME96691.1, OME96996.1, OME96692.1, ParE, parC, OME96926.1, OME96927.1, OME96928.1, OME96929.1, OME96930.1, OME94837.1, OME94838.1, OME94839.1, OME95359.1, OME93534.1, OME93535.1, OME93536.1, OME93537.1, OME92147.1, yedF, OME92149.1, OME92150.1, OME92151.1, OME91311.1, OME91312.1, OME91313.1, OME91314.1, OME90655.1, OME90656.1, OME90672.1, OME90673.1, OME90674.1, OME90993.1, OME90724.1, OME90725.1, OME90203.1, OME90204.1, OME89449.1, OME89343.1, OME89344.1, OME89345.1, OME89346.1, OME89347.1, OME89348.1, OME89349.1, OME88695.1, OME88696.1, OME88697.1, OME88698.1, OME88598.1, OME86465.1, OME84183.1, OME84184.1, OME84185.1, OME84186.1, OME76965.1 -> Mixed, incl. ABC-2 type transporter, and ABC transporter-like, ATP-binding domain
OME96687.1, OME96688.1, OME96689.1, OME96690.1, OME96691.1, OME96996.1, OME96692.1, ParE, parC, OME96926.1, OME96927.1, OME96928.1, OME96929.1, OME96930.1, OME94837.1, OME94838.1, OME94839.1, OME95359.1, OME93534.1, OME93535.1, OME93536.1, OME93537.1, OME92147.1, yedF, OME92149.1, OME92150.1, OME92151.1, OME91311.1, OME91312.1, OME91313.1, OME91314.1, OME90655.1, OME90656.1, OME90672.1, OME90673.1, OME90674.1, OME90993.1, OME90724.1, OME90725.1, OME90203.1, OME90204.1, OME88695.1, OME88696.1, OME88697.1, OME88698.1, OME88598.1, OME86465.1, OME84183.1, OME84184.1, OME84185.1, OME84186.1, OME76965.1 -> Mixed, incl. ABC-2 type transporter, and ABC transporter-like, ATP-binding domain
